One subsystem of 1206722.4 (emmamglass/ProbioticsAndWomensHealth), a genome-scale metabolic model of Nocardia araoensis NBRC 100135: 8 reactions and 34 genes.
The model file names no subsystems; reactions are grouped by the subsystem or pathway that their identifiers have in BiGG, VMH, KEGG or MetaCyc, so a group may be only a fragment of its pathway.
The model names genes by KEGG entries, such as nfr:ERS450000_03402. These are probably homologs, not this organism's own genes.

1. 3-hydroxy-5-methylhex-4-enoyl-CoA hydro-lyase, EC 4.2.1.-, 4.2.1.17
   (2E)-5-Methylhexa-2,4-dienoyl-CoA + H2O <=> 3-Hydroxy-5-methylhex-4-enoyl-CoA  (cytosol)
   Genes: nfr:ERS450000_03402 or nfa:NFA_5100 or noz:DMB37_11080 or noz:DMB37_08250 or nno:NONO_c40380 or nsl:BOX37_18305 or nfr:ERS450000_03754 or noz:DMB37_23085 or noz:DMB37_19370 or nfr:ERS450000_04545 or nfa:NFA_2860 or ncy:NOCYR_2331 or noz:DMB37_27000 or dbr:Deba_0530 or ncy:NOCYR_0541 or nod:FOH10_01020 or noz:DMB37_27015 or cwo:Cwoe_3837 or nfr:ERS450000_03436

2. 3-hydroxy-5-methylhex-4-enoyl-CoA:NAD+ oxidoreductase, EC 1.1.1.35
   NAD + 3-Hydroxy-5-methylhex-4-enoyl-CoA <=> 5-Methyl-3-oxo-4-hexenoyl-CoA + NADH + H+  (cytosol)
   Genes: nfa:NFA_2860 or ssan:NX02_02550

3. 3-methylcrotonyl-CoA:acetyl-CoA C-acyltransferase, EC 2.3.1.-, 2.3.1.16
   5-Methyl-3-oxo-4-hexenoyl-CoA + CoA <=> Acetyl-CoA + Dimethylacryloyl-CoA  (cytosol)
   Genes: ssia:A7J05_00400 or nad:NCTC11293_01770 or sdx:C4B68_05995 or noz:DMB37_11495 or shy:SHJG_1758 or noz:DMB37_13720 or noz:DMB37_20165

4. 7-methyl-3-oxo-6-octenoyl-CoA:acetyl-CoA C-acyltransferase, EC 2.3.1.-, 2.3.1.16
   7-Methyl-3-oxo-6-octenoyl-CoA + CoA <=> 5-Methylhex-4-enoyl-CoA + Acetyl-CoA  (cytosol)
   Genes: ssia:A7J05_00400 or nad:NCTC11293_01770 or sdx:C4B68_05995 or noz:DMB37_11495 or shy:SHJG_1758 or noz:DMB37_13720 or noz:DMB37_20165

5. rxn07876, EC 1.2.1.-
   (R)-(+)-Citronellal + H2O + NAD <=> Citronellate + NADH + 2 H+  (cytosol)
   Genes: nno:NONO_c43420 or ntp:CRH09_00970 or noz:DMB37_21920 or ncy:NOCYR_0172

6. rxn07885, EC 1.2.1.-
   (S)-(-)-Citronellal + H2O + NAD <=> NADH + 2 H+ + Citronellate  (cytosol)
   Genes: nno:NONO_c43420 or ntp:CRH09_00970 or noz:DMB37_21920 or ncy:NOCYR_0172

7. citronellyl-CoA ligase, EC 6.2.1.-
   ATP + CoA + Citronellate => Citronellyl-CoA + PPi + AMP + H+  (cytosol)
   Genes: ajn:BVL33_15390 or saln:SALB1_1781

8. 3-Hydroxy-3-(4-Methylpent-3-En-1-Yl)Glutaryl-Coa Acetate-Lyase (7-Methyl-3-Oxooct-6-Enoyl-Coa-Forming), EC 4.1.3.26, 4.1.3.4
   3-Hydroxy-3-(4-methylpent-3-en-1-yl)glutaryl-CoA <=> 7-Methyl-3-oxo-6-octenoyl-CoA + Acetate  (cytosol)
   Genes: nad:NCTC11293_05960

Genes: nfr:ERS450000_03402, nfa:NFA_5100, noz:DMB37_11080, noz:DMB37_08250, nno:NONO_c40380, nsl:BOX37_18305, nfr:ERS450000_03754, noz:DMB37_23085, noz:DMB37_19370, nfr:ERS450000_04545, nfa:NFA_2860, ncy:NOCYR_2331, noz:DMB37_27000, dbr:Deba_0530, ncy:NOCYR_0541, nod:FOH10_01020, noz:DMB37_27015, cwo:Cwoe_3837, nfr:ERS450000_03436, nno:NONO_c43420, ntp:CRH09_00970, noz:DMB37_21920, ncy:NOCYR_0172, ajn:BVL33_15390, saln:SALB1_1781, ssia:A7J05_00400, nad:NCTC11293_01770, sdx:C4B68_05995, noz:DMB37_11495, shy:SHJG_1758, noz:DMB37_13720, noz:DMB37_20165, ssan:NX02_02550, nad:NCTC11293_05960

Subsystem: Geraniol degradation